Protein homeostasis > autophagy > nucleation complexes > complex-II component VPS38/UVRAG
Cenchrus purpureus, MapMan bin assignment (PLAZA 5.0)

Identifier: 19.3.2.6
Parent bin: Protein homeostasis > autophagy > nucleation complexes

Genes assigned to this bin (7):
- GWHGAORA003380
- GWHGAORA038364
- GWHGAORA010921
- GWHGAORA005602
- GWHGAORA038339
- GWHGAORA043028
- GWHGAORA040206
